Anaplerotic Reactions in Desulfotomaculum copahuensis LMa1
Subsystem of EMBL GEMs Desulfotomaculum copahuensis LMa1, a genome-scale metabolic model of Desulfotomaculum copahuensis LMa1. It holds 4 reactions and 4 genes.
The model file names no subsystems; reactions are grouped by the subsystem or pathway that their identifiers have in BiGG, VMH, KEGG or MetaCyc, so a group may be only a fragment of its pathway.

1. Malic enzyme (NADP), EC 1.1.1.40
   L-Malate + NADP+ → CO2 + NADPH + Pyruvate  (cytosol)
   Genes: WP_066667135.1

2. Inorganic diphosphatase, EC 3.6.1.1
   H2O + Diphosphate → H+ + 2 Phosphate  (cytosol)
   Genes: WP_066668480.1 or WP_066669672.1

3. Inorganic triphosphatase, EC 3.6.1.25
   H2O + Inorganic triphosphate → H+ + Phosphate + Diphosphate  (cytosol)
   Genes: WP_066668480.1 or WP_066669672.1

4. Phosphoenolpyruvate carboxykinase, EC 4.1.1.49
   ATP + Oxaloacetate → ADP + CO2 + Phosphoenolpyruvate  (cytosol)
   Genes: WP_066671707.1

Genes: WP_066667135.1, WP_066668480.1, WP_066669672.1, WP_066671707.1